Organism: Tripterygium wilfordii
Source: MapMan bin assignment (PLAZA 5.0)

Genes assigned to this bin (2):
- TWI15G0646
- TWI79G1691

MapMan bin: Redox homeostasis > tocopherol biosynthesis > phytol kinase (VTE5)
Identifier: 10.6.7
Parent bin: Redox homeostasis > tocopherol biosynthesis
